Nucleotide salvage pathway in Lactobacillus apis LMG 26964
Subsystem of AGORA2 Lactobacillus apis LMG 26964, a genome-scale metabolic model of Lactobacillus apis LMG 26964, version 2.01. It holds 4 reactions and 4 genes.
Reactions are grouped by the subsystem they have in other AGORA2 strains.

reaction | equation | compartment | EC | gene rule | PMID
ADPT: Adenine Phosphoribosyltransferase | Adenine + 5-Phospho-alpha-D-ribose 1-diphosphate → AMP + Diphosphate | cytoplasm | 2.4.2.7, 2.4.2.8 | CRG87_RS02775 | -
GUAPRT: Guanine Phosphoribosyltransferase | Guanine + 5-Phospho-alpha-D-ribose 1-diphosphate → GMP + Diphosphate | cytoplasm | 2.4.2.22, 2.4.2.7, 2.4.2.8 | CRG87_RS00150 | -
HXPRT: Hypoxanthine Phosphoribosyltransferase (Hypoxanthine) | Hypoxanthine + 5-Phospho-alpha-D-ribose 1-diphosphate → IMP + Diphosphate | cytoplasm | 2.4.2.8 | CRG87_RS00150 | -
UPPRT: uracil phosphoribosyltransferase | 5-Phospho-alpha-D-ribose 1-diphosphate + uracil → Diphosphate + UMP | cytoplasm | 2.4.2.9 | (CRG87_RS01505 or CRG87_RS03325) and CRG87_RS03325 | -

Genes: CRG87_RS02775, CRG87_RS00150, CRG87_RS01505, CRG87_RS03325